Clusters of the STRING functional association network
Organism: Cynara cardunculus var. scolymus

Tricarboxylic acid cycle, and ATP citrate synthase activity: Ccrd_023982, Ccrd_005153, Ccrd_003651, Ccrd_002290, Ccrd_002088, Ccrd_000411, Ccrd_021986, Ccrd_019431, Ccrd_019266, Ccrd_018668, Ccrd_005628, Ccrd_020418, Ccrd_018871, Ccrd_007777, Ccrd_005119, Ccrd_018750, Ccrd_012868, Ccrd_011287, Ccrd_010582, Ccrd_009227, Ccrd_009070
Succinate dehydrogenase (ubiquinone) activity, and Succinyl-CoA synthetase-like: Ccrd_023982, Ccrd_003651, Ccrd_002290, Ccrd_002088, Ccrd_000411, Ccrd_019266, Ccrd_005628, Ccrd_020418, Ccrd_018871, Ccrd_007777, Ccrd_005119, Ccrd_018750, Ccrd_011287, Ccrd_010582, Ccrd_009227, Ccrd_009070
Succinate dehydrogenase (ubiquinone) activity, and Succinate metabolic process: Ccrd_003651, Ccrd_002088, Ccrd_000411, Ccrd_005628, Ccrd_018871, Ccrd_005119, Ccrd_009070
Mixed, incl. succinate-CoA ligase activity, and Oxoglutarate dehydrogenase complex: Ccrd_023982, Ccrd_019266, Ccrd_020418, Ccrd_018750, Ccrd_011287, Ccrd_010582, Ccrd_009227
Malate dehydrogenase, active site, and Citrate synthase: Ccrd_008891, Ccrd_006845, Ccrd_006643, Ccrd_000073, Ccrd_021126, Ccrd_011377, Ccrd_025788, Ccrd_001473, Ccrd_016431, Ccrd_004847, Ccrd_023241
Citrate synthase, and Malate dehydrogenase, type 1: Ccrd_000073, Ccrd_021126, Ccrd_001473, Ccrd_016431, Ccrd_004847, Ccrd_023241
Pyruvate kinase, barrel, and Lactate dehydrogenase activity: Ccrd_007832, Ccrd_001918, Ccrd_021190, Ccrd_016344, Ccrd_014183, Ccrd_013254, Ccrd_012158, Ccrd_011420, Ccrd_011402, Ccrd_007663, Ccrd_002414, Ccrd_016609, Ccrd_012727, Ccrd_008751
L-lactate dehydrogenase, and Malic enzyme activity: Ccrd_007832, Ccrd_001918, Ccrd_021190, Ccrd_007663, Ccrd_002414, Ccrd_008751
Phosphoenolpyruvate carboxykinase activity, and Malic enzyme, NAD binding domain: Ccrd_025410, Ccrd_008892, Ccrd_006535, Ccrd_000383, Ccrd_022100, Ccrd_022151, Ccrd_015718, Ccrd_011111, Ccrd_016629, Ccrd_008753, Ccrd_008752, Ccrd_019552
Mixed, incl. Phosphoenolpyruvate carboxylase, and Malic enzyme, conserved site: Ccrd_025410, Ccrd_006535, Ccrd_000383, Ccrd_022151, Ccrd_015718, Ccrd_016629
Glycolysis, and Metalloenzyme: Ccrd_025793, Ccrd_024854, Ccrd_026695, Ccrd_005730, Ccrd_002282, Ccrd_002253, Ccrd_002194, Ccrd_001257, Ccrd_001185, Ccrd_000870, Ccrd_000262, Ccrd_023211, Ccrd_022434, Ccrd_022216, Ccrd_022025, Ccrd_021847, Ccrd_021841, PFP-BETA, Ccrd_018730, Ccrd_018310, Ccrd_017589, Ccrd_016767, Ccrd_016477, Ccrd_014450, Ccrd_014382, Ccrd_013896, Ccrd_013418, Ccrd_012650, Ccrd_012116, Ccrd_011511, Ccrd_011449, Ccrd_011226, Ccrd_010400, Ccrd_010422, Ccrd_026848, Ccrd_005409, Ccrd_006073, Ccrd_002926, Ccrd_000925, Ccrd_022536, Ccrd_019322, Ccrd_016987, Ccrd_016941, Ccrd_015939, Ccrd_013501, Ccrd_012961, Ccrd_011694, Ccrd_011365, Ccrd_011369, Ccrd_025110, Ccrd_002248, Ccrd_022473, Ccrd_021480, Ccrd_019272, Ccrd_018587, Ccrd_017151, Ccrd_014834, Ccrd_014371, Ccrd_012837
Glycolysis, and Metalloenzyme: Ccrd_025793, Ccrd_024854, Ccrd_026695, Ccrd_005730, Ccrd_001257, Ccrd_001185, Ccrd_000870, Ccrd_000262, Ccrd_023211, Ccrd_022216, Ccrd_022025, Ccrd_021847, Ccrd_021841, PFP-BETA, Ccrd_018730, Ccrd_017589, Ccrd_016767, Ccrd_016477, Ccrd_014450, Ccrd_014382, Ccrd_013896, Ccrd_013418, Ccrd_012650, Ccrd_012116, Ccrd_011511, Ccrd_011449, Ccrd_011226, Ccrd_010400, Ccrd_010422, Ccrd_026848, Ccrd_005409, Ccrd_006073, Ccrd_002926, Ccrd_000925, Ccrd_022536, Ccrd_019322, Ccrd_016987, Ccrd_016941, Ccrd_013501, Ccrd_011694, Ccrd_011365, Ccrd_011369, Ccrd_025110, Ccrd_002248, Ccrd_021480, Ccrd_019272, Ccrd_018587, Ccrd_017151, Ccrd_014834, Ccrd_014371
Glycolysis, and Metalloenzyme: Ccrd_025793, Ccrd_024854, Ccrd_026695, Ccrd_005730, Ccrd_001257, Ccrd_001185, Ccrd_000262, Ccrd_022216, Ccrd_022025, Ccrd_021847, Ccrd_021841, Ccrd_018730, Ccrd_017589, Ccrd_016767, Ccrd_016477, Ccrd_014450, Ccrd_014382, Ccrd_013896, Ccrd_012650, Ccrd_012116, Ccrd_011511, Ccrd_011449, Ccrd_011226, Ccrd_010400, Ccrd_010422, Ccrd_026848, Ccrd_005409, Ccrd_006073, Ccrd_002926, Ccrd_000925, Ccrd_022536, Ccrd_019322, Ccrd_016987, Ccrd_016941, Ccrd_013501, Ccrd_011694, Ccrd_011365, Ccrd_011369, Ccrd_025110, Ccrd_002248, Ccrd_021480, Ccrd_018587, Ccrd_017151, Ccrd_014834, Ccrd_014371
Mixed, incl. Gluconeogenesis, and Enolase, N-terminal: Ccrd_025793, Ccrd_024854, Ccrd_026695, Ccrd_005730, Ccrd_001257, Ccrd_001185, Ccrd_000262, Ccrd_022216, Ccrd_021847, Ccrd_017589, Ccrd_016767, Ccrd_016477, Ccrd_014450, Ccrd_013896, Ccrd_011226, Ccrd_006073, Ccrd_002926, Ccrd_022536, Ccrd_019322, Ccrd_016941, Ccrd_011694, Ccrd_025110, Ccrd_021480, Ccrd_018587, Ccrd_017151, Ccrd_014834
Gluconeogenesis, and Enolase, N-terminal: Ccrd_025793, Ccrd_024854, Ccrd_005730, Ccrd_001185, Ccrd_000262, Ccrd_022216, Ccrd_021847, Ccrd_017589, Ccrd_016767, Ccrd_016477, Ccrd_014450, Ccrd_013896, Ccrd_011226, Ccrd_002926, Ccrd_022536, Ccrd_019322, Ccrd_016941, Ccrd_011694, Ccrd_018587
Mixed, incl. Triosephosphate isomerase, active site, and Phosphoglycerate kinase, conserved site: Ccrd_025793, Ccrd_024854, Ccrd_005730, Ccrd_022216, Ccrd_016767, Ccrd_016477, Ccrd_014450, Ccrd_013896, Ccrd_002926, Ccrd_022536, Ccrd_019322
Enolase, N-terminal, and Phosphoglycerate mutase activity: Ccrd_024854, Ccrd_022216, Ccrd_014450, Ccrd_013896, Ccrd_002926, Ccrd_019322
Fructose-bisphosphate aldolase class-I, and Sedoheptulose-bisphosphatase activity: Ccrd_001185, Ccrd_000262, Ccrd_021847, Ccrd_017589, Ccrd_011694
Mixed, incl. Phosphoglucose isomerase, conserved site, and Phosphoglucomutase: Ccrd_026695, Ccrd_001257, Ccrd_006073, Ccrd_025110, Ccrd_017151, Ccrd_014834
Mixed, incl. Enolase, and Phosphoglycerate kinase: Ccrd_022025, Ccrd_021841, Ccrd_018730, Ccrd_014382, Ccrd_012650, Ccrd_012116, Ccrd_011511, Ccrd_011449, Ccrd_010400, Ccrd_010422, Ccrd_026848, Ccrd_005409, Ccrd_000925, Ccrd_016987, Ccrd_013501, Ccrd_011365, Ccrd_011369, Ccrd_002248, Ccrd_014371
Mixed, incl. Enolase, and Phosphoglycerate kinase: Ccrd_022025, Ccrd_021841, Ccrd_018730, Ccrd_014382, Ccrd_012650, Ccrd_012116, Ccrd_011511, Ccrd_010400, Ccrd_010422, Ccrd_005409, Ccrd_011365, Ccrd_011369
Mixed, incl. Phosphoglycerate kinase, and Enolase, N-terminal: Ccrd_021841, Ccrd_014382, Ccrd_012116, Ccrd_011511, Ccrd_010400, Ccrd_010422, Ccrd_011369
Mixed, incl. Transaldolase activity, and glucose-6-phosphate isomerase activity: Ccrd_002282, Ccrd_002194, Ccrd_022434, Ccrd_015939, Ccrd_012961
Fructose and mannose metabolism, and Glucose-6-phosphate 1-epimerase: Ccrd_025613, Ccrd_025008, Ccrd_026696, PFK, Ccrd_005138, Ccrd_000613, Ccrd_022082, Ccrd_016224, Ccrd_015057, Ccrd_013858, Ccrd_009762, PFK-2, Ccrd_007634, Ccrd_003848, PFP-ALPHA, PFK-3, Ccrd_000219, Ccrd_021287, Ccrd_017258, Ccrd_014594
Fructose and mannose metabolism: Ccrd_025613, Ccrd_026696, PFK-2, Ccrd_007634, Ccrd_003848, PFP-ALPHA, PFK-3, Ccrd_021287, Ccrd_017258, Ccrd_014594
Mannose-6-phosphate isomerase, and Hexokinase activity: Ccrd_025613, Ccrd_007634, PFK-3, Ccrd_021287, Ccrd_017258
Gluconeogenesis, and Phosphoglucomutase: Ccrd_022082, Ccrd_016224, Ccrd_015057, Ccrd_013858, Ccrd_000219
Pentose-phosphate shunt, and Exonuclease domain in DNA-polymerase alpha and epsilon chain, ribonuclease T and other exonucleases: Ccrd_026654, Ccrd_025081, Ccrd_006781, Ccrd_006327, Ccrd_005112, Ccrd_001978, Ccrd_000189, Ccrd_000006, Ccrd_023773, Ccrd_023266, Ccrd_021306, Ccrd_020413, Ccrd_020343, Ccrd_020047, Ccrd_019313, Ccrd_018562, Ccrd_017533, Ccrd_017391, Ccrd_017244, Ccrd_017043, Ccrd_016893, Ccrd_015234, Ccrd_012641, Ccrd_010483, Ccrd_010345, Ccrd_010087, Ccrd_025776, Ccrd_025984, Ccrd_007983, Ccrd_007097, Ccrd_022912, Ccrd_019270, Ccrd_016200, Ccrd_010419, Ccrd_009533, Ccrd_006040, Ccrd_005090, Ccrd_016368, Ccrd_010975
Pentose-phosphate shunt, and 1-deoxy-D-xylulose 5-phosphate metabolic process: Ccrd_026654, Ccrd_025081, Ccrd_006781, Ccrd_005112, Ccrd_001978, Ccrd_000189, Ccrd_000006, Ccrd_023266, Ccrd_021306, Ccrd_020413, Ccrd_020343, Ccrd_020047, Ccrd_019313, Ccrd_018562, Ccrd_017533, Ccrd_017391, Ccrd_017244, Ccrd_017043, Ccrd_016893, Ccrd_015234, Ccrd_012641, Ccrd_010483, Ccrd_025776, Ccrd_007983, Ccrd_007097, Ccrd_022912, Ccrd_019270, Ccrd_016200, Ccrd_010419, Ccrd_009533, Ccrd_006040, Ccrd_005090, Ccrd_016368, Ccrd_010975
Pentose-phosphate shunt: Ccrd_026654, Ccrd_006781, Ccrd_001978, Ccrd_000189, Ccrd_000006, Ccrd_023266, Ccrd_021306, Ccrd_020413, Ccrd_020343, Ccrd_020047, Ccrd_019313, Ccrd_018562, Ccrd_017533, Ccrd_017244, Ccrd_017043, Ccrd_015234, Ccrd_012641, Ccrd_010483, Ccrd_025776, Ccrd_007983, Ccrd_019270, Ccrd_016200, Ccrd_010419, Ccrd_009533, Ccrd_006040, Ccrd_005090, Ccrd_016368, Ccrd_010975
Pentose-phosphate shunt: Ccrd_026654, Ccrd_006781, Ccrd_001978, Ccrd_023266, Ccrd_021306, Ccrd_020413, Ccrd_020343, Ccrd_020047, Ccrd_019313, Ccrd_018562, Ccrd_017533, Ccrd_017043, Ccrd_015234, Ccrd_012641, Ccrd_010483, Ccrd_025776, Ccrd_007983, Ccrd_010419, Ccrd_006040, Ccrd_005090, Ccrd_016368, Ccrd_010975
Pentose-phosphate shunt, non-oxidative branch, and 6-phosphogluconate dehydrogenase: Ccrd_026654, Ccrd_006781, Ccrd_023266, Ccrd_021306, Ccrd_020343, Ccrd_019313, Ccrd_018562, Ccrd_017533, Ccrd_012641, Ccrd_025776, Ccrd_010419, Ccrd_006040, Ccrd_005090, Ccrd_016368
Ribose-5-phosphate isomerase, type A, subgroup, and Transketolase, N-terminal: Ccrd_026654, Ccrd_006781, Ccrd_023266, Ccrd_012641, Ccrd_025776
Pentose-phosphate shunt, non-oxidative branch, and 6-phosphogluconate dehydrogenase: Ccrd_018562, Ccrd_017533, Ccrd_010419, Ccrd_006040, Ccrd_005090
6-Phosphogluconolactonase, and Pentose shunt: Ccrd_020413, Ccrd_020047, Ccrd_017043, Ccrd_007983, Ccrd_010975
Mixed, incl. Fructose 1,6-bisphosphate metabolic process, and Heteropolysaccharide binding: Ccrd_008204, Ccrd_003546, Ccrd_018810, Ccrd_018282, Ccrd_018070, Ccrd_016805, Ccrd_014342, Ccrd_009470, Ccrd_009029, Ccrd_006909
Mixed, incl. Calvin cycle protein CP12-like, and Sedoheptulose-bisphosphatase activity: Ccrd_008204, Ccrd_018810, Ccrd_016805, Ccrd_014342, Ccrd_009029
Pyridoxine metabolic process, and Phosphoribosyl synthetase-associated domain: Ccrd_026055, Ccrd_005582, Ccrd_004966, Ccrd_002707, Ccrd_001690, Ccrd_000687, Ccrd_021546, Ccrd_018030, Ccrd_016257, Ccrd_016268, Ccrd_015679, Ccrd_018419, Ccrd_010157, Ccrd_025436, Ccrd_011048
Phosphoribosyl synthetase-associated domain, and Ribose-5-phosphate isomerase, type A, subgroup: Ccrd_026055, Ccrd_002707, Ccrd_001690, Ccrd_000687, Ccrd_016257, Ccrd_011048
rRNA binding, and Ribosomal protein L13: Ccrd_024322, Ccrd_025309, Ccrd_024367, Ccrd_008944, Ccrd_008639, Ccrd_008470, Ccrd_008349, Ccrd_007341, Ccrd_007252, Ccrd_006821, Ccrd_006459, Ccrd_005405, Ccrd_004977, Ccrd_004839, Ccrd_004229, Ccrd_003963, Ccrd_003785, Ccrd_001628, Ccrd_001512, Ccrd_000928, Ccrd_000712, Ccrd_022964, Ccrd_022758, Ccrd_021875, Ccrd_020461, Ccrd_019576, Ccrd_019455, Ccrd_019383, Ccrd_019279, Ccrd_018708, Ccrd_018039, Ccrd_017327, Ccrd_017323, Ccrd_016847, Ccrd_016716, Ccrd_015108, Ccrd_013932, Ccrd_013917, Ccrd_013195, Ccrd_012390, Ccrd_026801, Ccrd_008242, Ccrd_005738, Ccrd_005100, Ccrd_023178, Ccrd_022305, Ccrd_019414, Ccrd_018522, Ccrd_017749, Ccrd_016905, Ccrd_016718, Ccrd_015375, Ccrd_015374, Ccrd_013518, Ccrd_009195, Ccrd_024938, Ccrd_001589, Ccrd_011679, Ccrd_010885
